Organism: Allium sativum
Source: MapMan bin assignment (PLAZA 5.0)

ALA-ALIS flippase complex (42):
Asa0G04146, Asa4G05163, Asa5G03335, Asa5G02522, Asa4G05164, Asa5G04318, Asa7G02392, Asa4G05160, Asa5G03336, Asa1G04048, Asa7G06396, Asa6G00848, Asa8G01994, Asa7G06073, Asa3G00410, Asa2G04079, Asa3G04472, Asa6G01865, Asa8G05581, Asa2G04078, Asa3G02370, Asa2G02102, Asa1G02449, Asa3G04592, Asa7G02440,
Asa7G05026, Asa5G01769, Asa2G06394, Asa2G04386, Asa4G02546, Asa8G03361, Asa7G06074, Asa7G03348, Asa4G02545, Asa1G01721, Asa7G06397, Asa3G00411, Asa6G04592, Asa5G02514, Asa3G02331, Asa6G04593, Asa7G00561

Scramblase (1):
Asa6G02596

MapMan bin: Lipid metabolism > lipid trafficking > endoplasmic reticulum-plastid lipid transfer > phospholipid transverse translocation
Identifier: 5.8.2.1
Parent bin: Lipid metabolism > lipid trafficking > endoplasmic reticulum-plastid lipid transfer
Child terms with annotated genes: Lipid metabolism > lipid trafficking > endoplasmic reticulum-plastid lipid transfer > phospholipid transverse translocation > ALA-ALIS flippase complex (42); Lipid metabolism > lipid trafficking > endoplasmic reticulum-plastid lipid transfer > phospholipid transverse translocation > phospholipid scramblase (1)
